One subsystem of EMBL GEMs Pseudovibrio stylochi UST20140214 052, a genome-scale metabolic model of Pseudovibrio stylochi UST20140214 052: 5 reactions and 3 genes.
The model file names no subsystems; reactions are grouped by the subsystem or pathway that their identifiers have in BiGG, VMH, KEGG or MetaCyc, so a group may be only a fragment of its pathway.

reaction | equation | compartment | EC | gene rule | PMID
Cytochrome-c oxidase (2 protons translocated) periplasm | 4 H+ [cytosol] + 0.5 O2 [cytosol] + 2 Ferrocytochrome C [cytosol] → H2O [cytosol] + 2 H+ [periplasm] + 2 Ferricytochrome c [cytosol] | several | 1.9.3.1 | - | -
Cytochrome b Cytochrome c electron transfer | Ferrocytochrome c C42H53FeN8O6S2 + Ferricytochrome c ⇌ Ferricytochrome b + Ferrocytochrome C | cytosol | - | WP_068083886.1 | -
Cytochrome b Menaquinone oxidoreductase | Menaquinol 8 [cytosol] + 2 Ferricytochrome b [cytosol] → Menaquinone 8 [cytosol] + 2 H+ [periplasm] + 2 Ferrocytochrome c C42H53FeN8O6S2 [cytosol] | several | - | - | -
Ferredoxin NADPH linked hydrogenase | 2 H2 + NADP+ + Ferredoxin (oxidized form 4:2) ⇌ 3 H+ + NADPH + Ferredoxin (reduced form 4:2) | cytosol | - | - | -
NAD:FAD oxidoreductase | FADH2 + 2 NAD+ + Ferredoxin (reduced form 4:2) ⇌ FAD + 2 NADH + Ferredoxin (oxidized form 4:2) | cytosol | - | WP_068084962.1 and WP_068084964.1 | -

Genes: WP_068083886.1, WP_068084962.1, WP_068084964.1

Subsystem: Energy Metabolism